A KEGG organism pathway
Organism: Nostocoides sp. HKS02 (Prokaryotes > Bacteria > Actinomycetota > Nostocoides)
Projected from a reference pathway through KEGG orthologs, so not all of it need apply to this organism.

## Genes
GKE56_08515: undecaprenyl/decaprenyl-phosphate alpha-N-acetylglucosaminyl 1-phosphate transferase [K02851; EC 2.7.8.33, 2.7.8.35]
cysE (GKE56_12295): serine O-acetyltransferase [K00640; EC 2.3.1.30]

The pathway described above: Exopolysaccharide biosynthesis - Nostocoides sp. HKS02
KEGG pathway teh00543
Class: Metabolism > Glycan biosynthesis and metabolism
